Alternate Carbon Metabolism in Acinetobacter marinus ANC 3699
Subsystem of EMBL GEMs Acinetobacter marinus ANC 3699, a genome-scale metabolic model of Acinetobacter marinus ANC 3699. It holds 54 reactions and 44 genes.
The model file names no subsystems; reactions are grouped by the subsystem or pathway that their identifiers have in BiGG, VMH, KEGG or MetaCyc, so a group may be only a fragment of its pathway.

reaction | equation | compartment | EC | gene rule | PMID
2DGLCNRx: 2-dehydro-D-gluconate reductase (NADH) | H+ + NADH + 2-Dehydro-D-gluconate -> D-Gluconate + NAD+ | cytosol | - | WP_092618730.1 | -
5DGLCNR: 5-dehydro-D-gluconate reductase | 5-Dehydro-D-gluconate + H+ + NADPH <-> D-Gluconate + NADP+ | cytosol | 1.1.1.69 | WP_092620639.1 | -
2DGLCNRy: 2-dehydro-D-gluconate reductase (NADPH) | H+ + NADPH + 2-Dehydro-D-gluconate -> D-Gluconate + NADP+ | cytosol | 1.1.1.215 | WP_092618730.1 | -
3HCINNMH: 3-hydroxycinnamate hydroxylase | 3-hydroxycinnamic acid + H+ + NADH + O2 -> 2,3-dihydroxicinnamic acid + H2O + NAD+ | cytosol | 1.14.13.127 | WP_092614380.1 | -
DHCINDO: 2,3-dihydroxycinnamate 1,2-dioxygenase | 2,3-dihydroxicinnamic acid + O2 -> H+ + 2-hydroxy-6-ketononatrienedioate | cytosol | 1.13.11.16 | - | -
HKNTDH: 2-hydroxy-6-ketononotrienedioate hydrolase | H2O + 2-hydroxy-6-ketononatrienedioate -> Fumarate + H+ + 2-Oxopent-4-enoate | cytosol | 3.7.1.14 | WP_092614374.1 | -
OP4ENH: 2-oxopent-4-enoate hydratase | H2O + 2-Oxopent-4-enoate -> 4-Hydroxy-2-oxopentanoate | cytosol | 4.2.1.80 | WP_092614382.1 | -
HOPNTAL: 4-hydroxy-2-oxopentanoate aldolase | 4-Hydroxy-2-oxopentanoate -> Acetaldehyde + Pyruvate | cytosol | 4.1.3.39 | WP_092614388.1 | -
ALDD2x: Aldehyde dehydrogenase (acetaldehyde, NAD) | Acetaldehyde + H2O + NAD+ -> Acetate + 2 H+ + NADH | cytosol | 1.2.1.5 | WP_092615869.1 | -
ALDD2y: Aldehyde dehydrogenase (acetaldehyde, NADP) | Acetaldehyde + H2O + NADP+ -> Acetate + 2 H+ + NADPH | cytosol | 1.2.1.5 | WP_092615869.1 | -
MCITL2: Methylisocitrate lyase | Methylisocitrate <-> Pyruvate + Succinate | cytosol | 4.1.3.30 | WP_092614913.1 or WP_092615923.1 | -
PPCSCT: Propanoyl-CoA: succinate CoA-transferase | Propanoyl-CoA + Succinate -> Propionate (n-C3:0) + Succinyl-CoA | cytosol | 2.8.3.1 | WP_092620993.1 | -
ACCOAL: Acetate-CoA ligase (ADP-forming) | ATP + CoA + Propionate (n-C3:0) -> ADP + Phosphate + Propanoyl-CoA | cytosol | 6.2.1.13 | WP_092620831.1 | -
MCITS: 2-methylcitrate synthase | H2O + Oxaloacetate + Propanoyl-CoA -> 2-Methylcitrate + CoA + H+ | cytosol | 2.3.3.5 | WP_092614464.1 | -
MCITD: 2-methylcitrate dehydratase | 2-Methylcitrate -> Cis-2-Methylaconitate + H2O | cytosol | 4.2.1.79 | - | -
MICITDr: 2-methylisocitrate dehydratase | Cis-2-Methylaconitate + H2O <-> Methylisocitrate | cytosol | 4.2.1.99 | WP_092615378.1 or WP_092619153.1 or WP_092620446.1 | -
PTA2: Phosphate acetyltransferase | Phosphate + Propanoyl-CoA -> CoA + Propanoyl phosphate | cytosol | 2.3.1.8 | WP_092619091.1 | -
PPAKr: Propionate kinase | ADP + Propanoyl phosphate <-> ATP + Propionate (n-C3:0) | cytosol | 2.7.2.15 | WP_092619094.1 | -
3HPPPNH: 3-(3-hydroxy-phenyl)propionate hydroxylase | 3-(3-hydroxy-phenyl)propionate + H+ + NADH + O2 -> 3-(2,3-Dihydroxyphenyl)propanoate + H2O + NAD+ | cytosol | 1.14.13.127 | WP_092614380.1 | -
HPPPNDO: 2,3-dihydroxypheylpropionate 1,2-dioxygenase | 3-(2,3-Dihydroxyphenyl)propanoate + O2 -> H+ + 2-Hydroxy-6-oxonona-2,4-diene-1,9-dioate | cytosol | 1.13.11.16 | - | -
HKNDDH: 2-hydroxy-6-ketonona-2,4-dienedioic acid hydrolase | H2O + 2-Hydroxy-6-oxonona-2,4-diene-1,9-dioate -> H+ + 2-Oxopent-4-enoate + Succinate | cytosol | 3.7.1.14 | WP_092614374.1 | -
A5PISO: Arabinose-5-phosphate isomerase | D-Ribulose 5-phosphate <-> D-Arabinose 5-phosphate | cytosol | 5.3.1.13 | WP_092618655.1 | -
ACM6PH: N-acetylmuramate 6-phosphate hydrolase | N-acetylmuramate 6-phosphate + H2O -> N-Acetyl-D-glucosamine 6-phosphate + D-Lactate | cytosol | 4.2.1.126 | - | -
ALCD19: Alcohol dehydrogenase (glycerol) | D-Glyceraldehyde + H+ + NADH <-> Glycerol + NAD+ | cytosol | 1.1.1.72 | WP_092614663.1 or WP_092620508.1 | -
GLYK: Glycerol kinase | ATP + Glycerol -> ADP + Glycerol 3-phosphate + H+ | cytosol | 2.7.1.30 | WP_092618090.1 | -
G3PD2: Glycerol-3-phosphate dehydrogenase (NADP) | Glycerol 3-phosphate + NADP+ <-> Dihydroxyacetone phosphate + H+ + NADPH | cytosol | 1.1.1.94 | WP_092614267.1 | -
ALCD4: Alcohol dehydrogenase (butanol) | NAD+ + Butanol <-> Butanal + H+ + NADH | cytosol | 1.1.1, 1.1.1.- | WP_092620508.1 | -
ARABDI: L-fucose isomerase | D Arabinose <-> D-Ribulose | cytosol | 5.3.1.3 | WP_092617764.1 | -
BUTCT: Acetyl-CoA:butyrate-CoA transferase | Acetyl-CoA + Butyrate (n-C4:0) -> Acetate + Butanoyl-CoA | cytosol | 2.8.3.8 | WP_092614945.1 and WP_092621874.1 | -
FAO4: Fatty acid oxidation (Butanoyl-CoA ) | Butanoyl-CoA + FAD + H2O + NAD+ -> Acetoacetyl-CoA + FADH2 + H+ + NADH | cytosol | - | WP_092614733.1 and WP_092620897.1 | -
CDGUNPD: 3,5-cyclic-nucleotide phosphodiesterase | H2O + Cyclic diguanosine monophosphate -> H+ + 5-Phosphoguanylyl(3->5)guanosine | cytosol | - | WP_092614674.1 or WP_092618576.1 or WP_092620695.1 | -
DHEDAA: 2,4-dihydroxyhept-2-ene-1,7-dioic acid aldolase | 2,4-Dihydroxyhept-2-enedioate -> Pyruvate + Succinic semialdehyde | cytosol | 4.1.2.52 | - | -
FRUK: Fructose-1-phosphate kinase | ATP + D-Fructose 1-phosphate -> ADP + D-Fructose 1,6-bisphosphate + H+ | cytosol | 2.7.1.56 | WP_092616891.1 | -
G2PP: Glycerol-2-phosphate phosphatase | Glycerol 2-phosphate + H2O -> Glycerol + Phosphate | cytosol | 3.1.3.19 | WP_092617170.1 | -
GALM2pp: Aldose-1-epimerase | Beta D-Galactose -> D-Galactose | periplasm | 5.1.3.3 | WP_092621706.1 | -
HEX4: Hexokinase (D-mannose:ATP) | ATP + D-Mannose -> ADP + H+ + D-Mannose 6-phosphate | cytosol | 2.7.1.7 | - | -
PMANM: Phosphomannomutase | D-Mannose 1-phosphate <-> D-Mannose 6-phosphate | cytosol | 5.4.2.8 | WP_092618025.1 or WP_092619478.1 | -
HPYRI: Hydroxypyruvate isomerase | Hydroxypyruvate <-> 2-Hydroxy-3-oxopropanoate | cytosol | 5.3.1.22 | WP_092617267.1 | -
TRSARr: Tartronate semialdehyde reductase | 2-Hydroxy-3-oxopropanoate + H+ + NADH <-> (R)-Glycerate + NAD+ | cytosol | 1.1.1.60 | WP_092614904.1 or WP_092617269.1 | -
HPYRRx: Hydroxypyruvate reductase (NADH) | H+ + Hydroxypyruvate + NADH -> (R)-Glycerate + NAD+ | cytosol | 1.1.1.81 | WP_092618730.1 | -
HPYRRy: Hydroxypyruvate reductase (NADPH) | H+ + Hydroxypyruvate + NADPH -> (R)-Glycerate + NADP+ | cytosol | 1.1.1.81 | WP_092618730.1 | -
HXCT: Acetyl-CoA:hexanoate-CoA transferase | Acetyl-CoA + Hexanoate (n-C6:0) -> Acetate + Hexanoyl-CoA (n-C6:0CoA) | cytosol | 2.8.3.8 | WP_092614945.1 and WP_092621874.1 | -
LCADi: Lactaldehyde dehydrogenase | H2O + L-Lactaldehyde + NAD+ -> 2 H+ + L-Lactate + NADH | cytosol | 1.2.1.22 | WP_092614663.1 or WP_092615869.1 | -
PGLYCP: Phosphoglycolate phosphatase | 2-Phosphoglycolate + H2O -> Glycolate + Phosphate | cytosol | 3.1.3.18 | WP_092614424.1 or WP_092616203.1 or WP_092617421.1 | -
PGMT: Phosphoglucomutase | D-Glucose 1-phosphate <-> D-Glucose 6-phosphate | cytosol | 5.4.2.5 | WP_092614424.1 | -
PPDD: Propanediol dehydratase | (S)-Propane-1,2-diol -> H2O + Propanal | cytosol | 4.2.1.28 | - | -
ALDD3y: Aldehyde dehydrogenase (propanal, NADP) | H2O + NADP+ + Propanal -> 2 H+ + NADPH + Propionate (n-C3:0) | cytosol | - | WP_092615869.1 | -
PPM2: Phosphopentomutase 2 (deoxyribose) | 2-Deoxy-D-ribose 1-phosphate <-> 2-Deoxy-D-ribose 5-phosphate | cytosol | 5.4.2.7 | - | -
DRPA: Deoxyribose-phosphate aldolase | 2-Deoxy-D-ribose 5-phosphate -> Acetaldehyde + Glyceraldehyde 3-phosphate | cytosol | 4.1.2.4 | - | -
SBTPD: Sorbitol-6-phosphate dehydrogenase | NAD+ + D-Sorbitol 6-phosphate <-> D-Fructose 6-phosphate + H+ + NADH | cytosol | 1.1.1.140 | WP_092620639.1 | -
TAUDO: Taurine dioxygenase | 2-Oxoglutarate + O2 + Taurine -> Aminoacetaldehyde + CO2 + H+ + Sulfite + Succinate | cytosol | 1.14.11.17 | WP_092614939.1 | -
TRE6PP: Trehalose-phosphatase | H2O + Alpha,alpha'-Trehalose 6-phosphate -> Phosphate + Trehalose | cytosol | 3.1.3.12 | WP_092619094.1 | -
TREH: Alpha,alpha-trehalase | H2O + Trehalose -> 2 D-Glucose | cytosol | 3.2.1.28 | - | -
UDPG4E: UDPglucose 4-epimerase | UDPglucose <-> UDPgalactose | cytosol | 5.1.3.2 | WP_092617735.1 or WP_092619490.1 | -

Genes: WP_092618730.1, WP_092614380.1, WP_092620639.1, WP_092618655.1, WP_092620831.1, WP_092614663.1, WP_092620508.1, WP_092615869.1, WP_092617764.1, WP_092614945.1, WP_092621874.1, WP_092614674.1, WP_092618576.1, WP_092620695.1, WP_092614733.1, WP_092620897.1, WP_092616891.1, WP_092617170.1, WP_092614267.1, WP_092621706.1, WP_092618090.1, WP_092614374.1, WP_092614388.1, WP_092617267.1, WP_092614913.1, WP_092615923.1, WP_092614464.1, WP_092615378.1, WP_092619153.1, WP_092620446.1, WP_092614382.1, WP_092614424.1, WP_092616203.1, WP_092617421.1, WP_092618025.1, WP_092619478.1, WP_092619094.1, WP_092620993.1, WP_092619091.1, WP_092614939.1, WP_092614904.1, WP_092617269.1, WP_092617735.1, WP_092619490.1